Organism: Coccomyxa subellipsoidea C-169
Source: CsubellipsoideaCyc 1.0 (computationally predicted pathway/genome database)

Reactions in order:
1. D-serine => 2-aminoprop-2-enoate + H2O + H+
   enzyme: D-serine ammonia-lyase, encoded by 52433; evidence: computational
2. 2-aminoprop-2-enoate => 2-iminopropanoate (spontaneous)
   part of the overall reaction L-cysteine + H2O => pyruvate + hydrogen sulfide + ammonium
   enzyme: Cystathionine gamma-lyase, encoded by 26621; evidence: computational
3. H+ + 2-iminopropanoate + H2O => pyruvate + ammonium (EC 3.5.99.10; spontaneous)
   enzyme: 2-iminopropanoate deaminase, encoded by 11703; evidence: computational

Genes (3): 52433, 26621, 11703

The pathway described above is: D-serine degradation

Identifier: PWY0-1535
Pathway class: D-Amino Acid Degradation
Part of: D-serine metabolism
Evidence: computational

Summary:
Supporting evidence for this pathway in Coccomyxa subellipsoidea C-169: Enzyme(s) that catalyzes one or more of the key reactions in this pathway were predicted in Coccomyxa subellipsoidea C-169. 

Summary from MetaCyc:

Escherichia coli is able to utilize D-serine as the sole source of carbon and nitrogen for growth [PMID 1090588]. D-serine also has a bacteriostatic effect due to its effect on the biosynthesis of L-serine and pantothenate [PMID 4574697]. Detoxification of D-serine and its utilization as a carbon and nitrogen source are accomplished by a single enzyme, D-serine ammonia-lyase [PMID 14216615]. D-serine ammonia-lyase catalyzes the deamination of D-serine to form pyruvate and ammonia; expression of the enzyme is induced by D-serine [PMID 13271312, 14216615, 14216616]. 

Recently, it has been shown that the ability to utilize and/or detoxify D-serine plays a role in pathogenesis [PMID 12823810, 17088369, 17785472, 19674114].

The vertebrate brain contains significant amounts of D-serine which has a role in N-methyl-D-aspartate receptor function. In the mammalian brain D-serine produced from L-serine by the bifunctional serine racemase/D-serine dehydratase is mainly degraded by EC 1.4.3.3. However in the avian brain, D-amino acid oxidase is not expressed and D-serine is degraded by EC 4.3.1.18 (D-serine dehydratase). In other avian tissues, both enzymes are present [PMID 17254537, 21676877]. D-serine dehydratase has also been identified in yeast [PMID 17937657]. Like mammals, plants have a bifunctional serine racemase/D-serine dehydratase [PMID 16483618] (see pathway D-serine metabolism).
